Organism: Halanaerobium hydrogeniformans. Proteins placed by automatic annotation (unreviewed entries).

Sub-pathway: S-adenosyl-L-methionine from L-methionine
Step 1 of 1: methionine adenosyltransferase (EC 2.5.1.6). Genes: metK (Halsa_1582, E4RLU3)
  L-methionine + ATP + H2O = S-adenosyl-L-methionine + phosphate + diphosphate [RHEA:21080]

Pathway: S-adenosyl-L-methionine biosynthesis (amino-acid biosynthesis) in Halanaerobium hydrogeniformans.
